Gut microbiome atlas model msp_1091, a genome-scale metabolic model of unclassified Evtepia (metagenomic species pangenome msp_1091): subsystems with one or two reactions
The model file names no subsystems; reactions are grouped by the subsystem or pathway that their identifiers have in BiGG, VMH, KEGG or MetaCyc, so a group may be only a fragment of its pathway.

(aminomethyl)phosphonate degradation
- H2O + PPi -> 2 Phosphate + 2 H+ in the cytosol. Pyrophosphate phosphohydrolase (EC 3.6.1.1), no gene assigned.

Methane metabolism
- NADP + Formate -> NADPH + CO2 in the cytosol. Formate:NADP+ oxidoreductase (EC 1.2.1.43), no gene assigned.
- Coenzyme F420 + H2 -> Reduced coenzyme F420 in the cytosol. Hydrogen:(acceptor) oxidoreductase (EC 1.12.98.1), no gene assigned.

Pentose and glucuronate interconversions
- H2O + NADP + 2,5-Dioxopentanoate -> NADPH + 2-Oxoglutarate + 2 H+ in the cytosol. 2,5-dioxopentanoate:NADP+ 5-oxidoreductase (EC 1.2.1.26), no gene assigned.

Taurine and hypotaurine metabolism
- ADP + Acetylphosphate -> ATP + Acetate + H+ in the cytosol. ATP:acetate phosphotransferase (EC 2.7.2.1, 2.7.2.15), no gene assigned.
- H2O + NAD + 3-Sulfinoalanine -> NADH + H+ + L-Cysteate in the cytosol. rxn01758, no gene assigned.

D-Alanine metabolism
- L-Alanine <-> D-Alanine in the cytosol. L-Alanine racemase (EC 5.1.1.1), no gene assigned.
- ATP + 2 D-Alanine -> ADP + Phosphate + H+ + Ala-Ala in the cytosol. D-AlanineD-Alanine ligase (ADP-forming) (EC 6.3.2.4), no gene assigned.

Sulfur metabolism
- H2O + O2 + Sulfite -> H2O2 + Sulfate + H+ in the cytosol. Sulfite:oxygen oxidoreductase (EC 1.8.3.1), no gene assigned.
- 3 NADPH + 4 H+ + Sulfite -> 3 H2O + 3 NADP + H2S in the cytosol. hydrogen-sulfide:NADP+ oxidoreductase (EC 1.8.1.2, 1.8.2.2), no gene assigned.

Phosphonate and phosphinate metabolism
- Pyruvate + Ciliatine <-> L-Alanine + Phosphonoacetaldehyde in the cytosol. (2-Aminoethyl)phosphonate:pyruvate aminotransferase (EC 2.6.1.37), no gene assigned.
- H2O + Phosphonoacetaldehyde -> Phosphate + Acetaldehyde in the cytosol. 2-Phosphonoacetaldehyde phosphonohydrolase (EC 3.11.1.1), no gene assigned.

Carbon fixation in photosynthetic organisms
- Phosphate + H+ + D-fructose-6-phosphate -> H2O + Acetylphosphate + D-Erythrose4-phosphate in the cytosol. D-Fructose-6-phosphate D-erythrose-4-phosphate-lyase (EC 4.1.2.9, 4.1.2.22), no gene assigned.
- D-fructose-6-phosphate + Glyceraldehyde3-phosphate <-> D-Xylulose5-phosphate + D-Erythrose4-phosphate in the cytosol. D-Fructose 6-phosphate:D-glyceraldehyde-3-phosphate glycolaldehyde (EC 2.2.1.1), no gene assigned.

beta-alanine biosynthesis II
- ATP + CoA + H+ + Propionate -> PPi + AMP + Propionyl-CoA in the cytosol. Propanoate:CoA ligase (AMP-forming) (EC 6.2.1.17, 6.2.1.1), no gene assigned.

Fatty acid elongation
- CoA + 3-Oxohexanoyl-CoA -> Acetyl-CoA + Butyryl-CoA in the cytosol. Acetyl-CoA:acetyl-CoA C-acetyltransferase (EC 2.3.1.9, 2.3.1.16), no gene assigned.

Inositol phosphate metabolism
- H2O + Inositol 1-phosphate -> Phosphate + H+ + L-Inositol in the cytosol. myo-Inositol 1-phosphate phosphahydrolase (EC 3.1.3.25), no gene assigned.
- H2O + Inositol 4-phosphate -> Phosphate + H+ + L-Inositol in the cytosol. myo-Inositol 4-phosphate phosphahydrolase (EC 3.1.3.25), no gene assigned.

Synthesis and degradation of ketone bodies
- HMG-CoA <-> Acetyl-CoA + Acetoacetate in the cytosol. (S)-3-Hydroxy-3-methylglutaryl-CoA acetoacetate-lyase (EC 4.1.3.4), no gene assigned.

Sphingolipid metabolism
- H2O + Glucocerebroside -> D-Glucose + Ceramide in the cytosol. D-Glucosyl-N-acylsphingosine glucohydrolase (EC 3.2.1.45), no gene assigned.
- H2O + GM4 -> Neu5Ac + Cerebroside in the cytosol. Acylneuraminyl hydrolase (EC 3.2.1.18), no gene assigned.

4-hydroxyphenylacetate degradation
- 4-Hydroxy-2-ketopimelate <-> Pyruvate + 4-Oxobutanoate in the cytosol. 4-hydroxy-2-oxo-heptandioate succinate semialdehyde-lyase (EC 4.1.2.-), no gene assigned.

Tyrosine metabolism
- 2,4-Dihydroxyhept-2-enedioate -> Pyruvate + 4-Oxobutanoate in the cytosol. rxn01203 (EC 4.1.2.-), no gene assigned.
- NADH + H+ + 3,4-Dihydroxymandelaldehyde -> NAD + 3,4-Dihydroxyphenylethyleneglycol in the cytosol. 3,4-Dihydroxyphenylethyleneglycol:NAD+ oxidoreductase (EC 1.1.1.1), no gene assigned.

Benzoate degradation
- NADPH + H+ + Acetoacetyl-CoA -> NADP + (S)-3-Hydroxybutyryl-CoA in the cytosol. (S)-3-Hydroxybutanoyl-CoA:NADP+ oxidoreductase (EC 1.1.1.157), no gene assigned.
- H+ + 4-Carboxymuconolactone <-> CO2 + 3-oxoadipate-enol-lactone in the cytosol. 4-Carboxymuconolactone carboxy-lyase (EC 4.1.1.44), no gene assigned.

Fructose and mannose metabolism
- L-Fuculose1-phosphate <-> Glycerone-phosphate + L-Lactaldehyde in the cytosol. L-Fuculose-1-phosphate lactaldehyde-lyase (EC 4.1.2.17), no gene assigned.

L-lysine biosynthesis I
- Pyruvate + L-Aspartate4-semialdehyde -> 2 H2O + H+ + Dihydrodipicolinate in the cytosol. L-Aspartate-4-semialdehyde hydro-lyase (adding pyruvate and (EC 4.2.1.52), no gene assigned.

C5-Branched dibasic acid metabolism
- Succinyl-CoA + Itaconate <-> Succinate + Itaconyl-CoA in the cytosol. Succinyl-CoA:citramalate CoA-transferase (EC 2.8.3.7), no gene assigned.

Cyanoamino acid metabolism
- H2O + (R)-Amygdalin -> D-Glucose + (R)-Prunasin in the cytosol. amygdalin beta-glucosidase (EC 3.2.1.117), no gene assigned.
- H2O + (R)-Prunasin -> D-Glucose + Mandelonitrile in the cytosol. (R)-Prunasin beta-D-glucohydrolase (EC 3.2.1.118), no gene assigned.

methylglyoxal degradation VI
- NADH + H+ + D-Lactaldehyde -> NAD + (R)-1,2-Propanediol in the cytosol. (R)-Propane-1,2-diol:NAD+ oxidoreductase (EC 1.1.1.77), no gene assigned.

Biotin metabolism
- 7-8-Diaminononanoate + S-Adenosyl-4-methylthio-2-oxobutanoate -> S-Adenosyl-L-methionine + 8-Amino-7-oxononanoate in the cytosol. S-Adenosyl-L-methionine:8-amino-7-oxononanoate aminotransferase (EC 2.6.1.62), no gene assigned.

D-Arginine and D-ornithine metabolism
- H2O + NADP + 2,4-Diaminopentanoate <-> NADPH + NH3 + H+ + 2-Amino-4-oxopentanoate in the cytosol. D-threo-2,4-diaminopentanoate:NADP+ oxidoreductase(phosphorylating) (EC 1.2.1.12, 1.4.1.12), no gene assigned.

Folate biosynthesis
- 3 H2O + 7,8-Dihydroneopterin 3'-triphosphate -> 3 Phosphate + 3 H+ + Dihydroneopterin in the cytosol. 2-Amino-4-hydroxy-6-(erythro-1,2,3-trihydroxypropyl) (EC 3.1.3.1), no gene assigned.

Selenocompound metabolism
- H2O + Selenomethionine <-> NH3 + 2-Oxobutyrate + Methaneselenol in the cytosol. Selenomethionine methanethiol-lyase (deaminating) (EC 4.4.1.11), no gene assigned.

Phenylpropanoid biosynthesis
- H2O + beta-D-Glucosyl-2-coumarinate -> D-Glucose + 2-Coumarinate in the cytosol. beta-D-Glucosyl-2-coumarinate glucohydrolase (EC 3.2.1.21), no gene assigned.

Aminobenzoate degradation
- NADPH + H+ + Chinone -> NADP + Quinol in the cytosol. NADPH:p-benzoquinone oxidoreductase (EC 1.6.5.6, 1.6.5.2), no gene assigned.
- H2O + Benzamide -> NH3 + Benzoate in the cytosol. Acylamide aminohydrolase (EC 3.5.1.4), no gene assigned.

Chlorocyclohexane and chlorobenzene degradation
- H2O + Chloroacetic acid <-> H+ + Cl- + Glycolate in the cytosol. Chloroacetic acid halidohydrolase (EC 3.8.1.2, 3.8.1.3), no gene assigned.

Styrene degradation
- H2O + Acrylamide -> NH3 + Acrylate in the cytosol. AMID5 (EC 3.5.1.4), no gene assigned.

poly(ribitol phosphate) wall teichoic acid biosynthesis I (B. subtilis)
- UDP-N-acetyl-D-mannosamine + Undecaprenyl diphospho N-acetyl-glucosamine <-> UDP + N-Acetyl-beta-D-mannosaminyl-1,4-N-acetyl-D- glucosaminyldiphosphoundecaprenol in the cytosol. UDP-N-acetyl-D-mannosamine:N-acetyl-beta-D- (EC 2.4.1.187), no gene assigned.

acetyl-CoA fermentation to butanoate II
- NADPH + H+ + Acetoacetyl-CoA -> NADP + 3-Hydroxybutanoyl-CoA in the cytosol. (S)-3-Hydroxybutanoyl-CoA:NADP+ oxidoreductase (EC 1.1.1.157), no gene assigned.

Limonene and pinene degradation
- H2O + NAD + Perillaldehyde -> NADH + 2 H+ + Perillic acid in the cytosol. Aldehyde:NAD+ oxidoreductase (EC 1.2.1.3), no gene assigned.

Naphthalene degradation
- NADH + H+ + 1-Naphthaldehyde -> NAD + 1-Naphthalenemethanol in the cytosol. alcohol:NAD+ oxidoreductase (EC 1.1.1.1), no gene assigned.
- NADH + H+ + 2-Naphthaldehyde -> NAD + (2-Naphthyl)methanol in the cytosol. alcohol:NAD+ oxidoreductase (EC 1.1.1.1), no gene assigned.

glycine betaine biosynthesis IV (from glycine)
- S-Adenosyl-L-methionine + Sarcosine -> S-Adenosyl-homocysteine + H+ + Dimethylglycine in the cytosol. S-adenosyl-L-methionine:sarcosine N-methyltransferase (EC 2.1.1.156, 2.1.1.157), no gene assigned.
- S-Adenosyl-homocysteine + H+ + BET -> S-Adenosyl-L-methionine + Dimethylglycine in the cytosol. S-adenosyl-L-methionine:N,N-dimethylglycine N-methyltransferase (EC 2.1.1.157), no gene assigned.

superpathway of L-arginine and L-ornithine degradation
- 4-Aminobutanal -> H2O + 1-Pyrroline in the cytosol. rxn05118 (EC 2.6.1.82), no gene assigned.

long-chain fatty acid activation
- ATP + CoA + H+ + Myristic acid -> PPi + AMP + Myristoyl-CoA in the cytosol. fatty-acid--CoA ligase (tetradecanoate) (EC 6.2.1.3), no gene assigned.

Glycosphingolipid biosynthesis - ganglio series
- H2O + GM2 -> N-Acetyl-D-chondrosamine + GM3 in the cytosol. N-Acetyl-D-galactosaminyl-(N-acetylneuraminyl)-D-galactosyl-D- (EC 3.2.1.52), no gene assigned.

Penicillin and cephalosporin biosynthesis
- H2O + Penam -> H+ + Penicilloic acid in the cytosol. Penicillin hydrolase (EC 3.5.2.6), no gene assigned.

hydrogen oxidation III (anaerobic, NADP)
- NADP + H2 -> NADPH + H+ in the cytosol. hydrogen:NADP+ oxidoreductase (EC 1.12.1.2), no gene assigned.

UREA CYCLE
- 2 ATP + NH3 + H2CO3 -> 2 ADP + Phosphate + H+ + Carbamoylphosphate in the cytosol. rxn07456 (EC 6.3.5.5), no gene assigned.

Biosynthesis of unsaturated fatty acids
- NADPH + H+ + 3-Oxostearoyl-CoA -> NADP + 3-Hydroxystearoyl-CoA in the cytosol. rxn07573 (EC 1.1.1.-), no gene assigned.

Lipoic acid metabolism
- ATP + H+ + Lipoate <-> PPi + Lipoyl-AMP in the cytosol. ATP:lipoate adenylyltransferase (EC 2.7.7.63), no gene assigned.
- Lipoyl-AMP + Apoprotein -> AMP + H+ + Protein N6-(lipoyl)lysine in the cytosol. rxn07585 (EC 2.7.7.63), no gene assigned.

enterobacterial common antigen biosynthesis
- UDP-N-acetylglucosamine + Undecaprenylphosphate <-> UMP + Undecaprenyl diphospho N-acetyl-glucosamine in the cytosol. UDP-N-acetylglucosamine:undecaprenylphosphate N-acetylglucosamine -1-phosphate transferase (EC 2.7.8.33), no gene assigned.

superpathway of branched chain amino acid biosynthesis
- NADPH + H+ + 2-Aceto-2-hydroxybutanoate -> NADP + 2,3-Dihydroxy-3-methylvalerate in the cytosol. ketol-acid reductoisomerase (2-Acetolactate) (EC 1.1.1.86), no gene assigned.

superpathway of phospholipid biosynthesis I (bacteria)
- Glycerol-3-phosphate + strcoa -> CoA + 1-octadecanoyl-sn-glycerol 3-phosphate in the cytosol. stearoyl-glycerol-3-phosphate O-acyltransferase (EC 2.3.1.15), no gene assigned.

Primary bile acid biosynthesis
- NADPH + O2 + H+ + 3alpha,7alpha-Dihydroxy-5beta-cholestan-26-al <-> H2O + NADP + 3alpha,7alpha-Dihydroxy-5beta-cholestanate in the cytosol. 3alpha,7alpha-dihydroxy-5beta-cholestanate,NADPH:oxygenoxidoreductase (26-hydroxylating) (EC 1.14.13.15), no gene assigned.

ketogluconate metabolism
- NADP + L-Sorbosonate <-> NADPH + H+ + 2,5-diketo-D-gluconate in the cytosol. 2-dehydro-L-idonate:NADP+ 5-oxidoreductase (EC 1.1.1.274), no gene assigned.

ATP biosynthesis
- ADP [cytosol] + Phosphate [cytosol] + 4 H+ [extracellularC] -> H2O [cytosol] + ATP [cytosol] + 3 H+ [cytosol]. ATP synthase (four protons for one ATP) (periplasm) (EC 3.6.3.14, 7.1.2.2), no gene assigned.

L-leucine degradation I
- ADP + Phosphate + Isovaleryl-CoA -> ATP + CoA + Isovaleric acid in the cytosol. 4-Methyl-2-oxopentanoate:NAD+ oxidoreductase (EC 1.2.1.25), no gene assigned.